EMBL GEMs Paenibacillus bovis BD3526: Purine and Pyrimidine Biosynthesis
Organism: Paenibacillus bovis BD3526
20 reactions and 19 genes.
The model file names no subsystems; reactions are grouped by the subsystem or pathway that their identifiers have in BiGG, VMH, KEGG or MetaCyc, so a group may be only a fragment of its pathway.

reaction | equation | compartment | EC | gene rule | PMID
ADSS: Adenylosuccinate synthase | L-Aspartate + GTP + IMP → N6-(1,2-Dicarboxyethyl)-AMP + GDP + 2 H+ + Phosphate | cytosol | 6.3.4.4 | WP_017815423.1 | -
ADSL1r: Adenylsuccinate lyase | N6-(1,2-Dicarboxyethyl)-AMP ⇌ AMP + Fumarate | cytosol | 4.3.2.2 | WP_060532628.1 | -
ADSL2r: Adenylosuccinate lyase | (S)-2-[5-Amino-1-(5-phospho-D-ribosyl)imidazole-4-carboxamido]succinate ⇌ 5-Amino-1-(5-Phospho-D-ribosyl)imidazole-4-carboxamide + Fumarate | cytosol | 4.3.2.2 | WP_060532628.1 | -
AICART: Phosphoribosylaminoimidazolecarboxamide formyltransferase | 10-Formyltetrahydrofolate + 5-Amino-1-(5-Phospho-D-ribosyl)imidazole-4-carboxamide ⇌ 5-Formamido-1-(5-phospho-D-ribosyl)imidazole-4-carboxamide + 5,6,7,8-Tetrahydrofolate | cytosol | 2.1.2.3 | WP_060532644.1 | -
GARFT: Phosphoribosylglycinamide formyltransferase | 10-Formyltetrahydrofolate + N1-(5-Phospho-D-ribosyl)glycinamide ⇌ N2-Formyl-N1-(5-phospho-D-ribosyl)glycinamide + H+ + 5,6,7,8-Tetrahydrofolate | cytosol | 2.1.2.2 | WP_060532642.1 | -
ASPCT: Aspartate carbamoyltransferase | L-Aspartate + Carbamoyl phosphate → N-Carbamoyl-L-aspartate + H+ + Phosphate | cytosol | 2.1.3.2 | WP_060535775.1 | -
DHORTS: Dihydroorotase | (S)-Dihydroorotate + H2O ⇌ N-Carbamoyl-L-aspartate + H+ | cytosol | 3.5.2.3 | WP_060535774.1 | -
CTPS2: CTP synthase (glutamine) | ATP + L-Glutamine + H2O + UTP → ADP + CTP + L-Glutamate + 2 H+ + Phosphate | cytosol | 6.3.4.2 | WP_060531834.1 | -
DHORD2: Dihydoorotic acid dehydrogenase (quinone8) | (S)-Dihydroorotate + Ubiquinone-8 → Orotate + Ubiquinol-8 | cytosol | - | WP_060534198.1 | -
ORPT: Orotate phosphoribosyltransferase | Orotidine 5'-phosphate + Diphosphate ⇌ Orotate + 5-Phospho-alpha-D-ribose 1-diphosphate | cytosol | 2.4.2.10 | WP_060535770.1 | -
GLUPRT: Glutamine phosphoribosyldiphosphate amidotransferase | L-Glutamine + H2O + 5-Phospho-alpha-D-ribose 1-diphosphate → L-Glutamate + Diphosphate + 5-Phospho-beta-D-ribosylamine | cytosol | 2.4.2.14 | WP_060532636.1 | -
PRAGSr: Phosphoribosylglycinamide synthase | ATP + Glycine + 5-Phospho-beta-D-ribosylamine ⇌ ADP + N1-(5-Phospho-D-ribosyl)glycinamide + H+ + Phosphate | cytosol | 6.3.4.13 | WP_060532647.1 | -
GART: GAR transformylase-T | ATP + Formate + N1-(5-Phospho-D-ribosyl)glycinamide → ADP + N2-Formyl-N1-(5-phospho-D-ribosyl)glycinamide + H+ + Phosphate | cytosol | 2.1.2.- | WP_060535497.1 | -
DHORD5: Dihydroorotic acid (menaquinone-8) | (S)-Dihydroorotate + Menaquinone 8 → Menaquinol 8 + Orotate | cytosol | - | WP_060534198.1 or (WP_060531263.1 and WP_060531265.1) | -
DHORDi: Dihydoorotic acid dehydrogenase  irreversible | (S)-Dihydroorotate + O2 → Hydrogen peroxide + Orotate | cytosol | 1.3.99.11 | WP_060534198.1 | -
IMPD: IMP dehydrogenase | H2O + IMP + NAD+ → H+ + NADH + Xanthosine 5'-phosphate | cytosol | 1.1.1.205 | WP_060531793.1 | -
GMPS2: GMP synthase | ATP + L-Glutamine + H2O + Xanthosine 5'-phosphate → AMP + L-Glutamate + GMP + 2 H+ + Diphosphate | cytosol | 6.3.5.2 | WP_060532571.1 | -
GK2: Guanylate kinase  GMPdATP | DATP + GMP ⇌ DADP + GDP | cytosol | 2.7.4.8 | WP_060535711.1 | -
OMPDC: Orotidine-5'-phosphate decarboxylase | H+ + Orotidine 5'-phosphate → CO2 + UMP | cytosol | 4.1.1.23 | WP_060535771.1 | -
PRASCSi: Phosphoribosylaminoimidazolesuccinocarboxamide synthase | 5-amino-1-(5-phospho-D-ribosyl)imidazole-4-carboxylate + L-Aspartate + ATP → (S)-2-[5-Amino-1-(5-phospho-D-ribosyl)imidazole-4-carboxamido]succinate + ADP + H+ + Phosphate | cytosol | 6.3.2.6 | WP_060532631.1 | -

Genes: WP_060532628.1, WP_017815423.1, WP_060532644.1, WP_060535775.1, WP_060531834.1, WP_060534198.1, WP_060531263.1, WP_060531265.1, WP_060535774.1, WP_060532642.1, WP_060535497.1, WP_060535711.1, WP_060532636.1, WP_060532571.1, WP_060531793.1, WP_060535771.1, WP_060535770.1, WP_060532647.1, WP_060532631.1